MapMan bin: Solute transport > carrier-mediated transport > MFS superfamily > anion transporter (Fabaceae-N70)
Species: Beta vulgaris subsp. vulgaris
Database: MapMan bin assignment (MapMan store resource 534)
Identifier: 24.2.2.16
Parent bin: Solute transport > carrier-mediated transport > MFS superfamily

Genes assigned to this bin (17):
- bv2_040650_gupr
- bv4_075060_akem
- bv4_075070_ktki
- bv5_107650_rtjz
- bv5_108440_uksx
- bv5_115460_irxd
- bv5_115530_icik
- bv5_115550_fwmx
- bv6_131430_pkia
- bv7_175570_cewa
- bv8_192900_ktya
- bv9_205740_xppn
- bv9_214280_rudo
- bv9_219090_kxqj
- bv9_219100_wute
- bv9_219390_qgqq
- bv9_219400_jqpq
